Pathway: Citrate cycle (TCA cycle) - Corynebacterium pseudotuberculosis Ft_2193/67
KEGG pathway cpsf00020
Organism: Corynebacterium pseudotuberculosis Ft_2193/67 (Prokaryotes > Bacteria > Actinomycetota > Corynebacterium)
Projected from a reference pathway through KEGG orthologs, so not all of it need apply to this organism.
Class: Metabolism > Carbohydrate metabolism

The citrate cycle (TCA cycle, Krebs cycle) is an important aerobic pathway for the final steps of the oxidation of carbohydrates and fatty acids. The cycle starts with acetyl-CoA, the activated form of acetate, derived from glycolysis and pyruvate oxidation for carbohydrates and from beta oxidation of fatty acids. The two-carbon acetyl group in acetyl-CoA is transferred to the four-carbon compound of oxaloacetate to form the six-carbon compound of citrate. In a series of reactions two carbons in citrate are oxidized to CO2 and the reaction pathway supplies NADH for use in the oxidative phosphorylation and other metabolic processes. The pathway also supplies important precursor metabolites including 2-oxoglutarate. At the end of the cycle the remaining four-carbon part is transformed back to oxaloacetate. According to the genome sequence data, many organisms seem to lack genes for the full cycle, but contain genes for specific segments.

[Citrate cycle (TCA cycle, Krebs cycle) (module M00009, complete in this genome)]
1. Acetyl-CoA + Oxaloacetate <=> Citrate. Citrate + CoA <=> Acetyl-CoA + H2O + Oxaloacetate (R00351, EC 2.3.3.1). Catalysed by citrate synthase: CPTC_01144.
2. Citrate <=> Isocitrate. Citrate <=> cis-Aconitate + H2O (R01325, EC 4.2.1.3). Catalysed by aconitate hydratase A / 2-methylisocitrate dehydratase: CPTC_01641. Then: Isocitrate <=> cis-Aconitate + H2O (R01900, EC 4.2.1.3). Catalysed by aconitate hydratase A / 2-methylisocitrate dehydratase: CPTC_01641. Alternatively: Citrate <=> Isocitrate (R01324, EC 4.2.1.3). Catalysed by aconitate hydratase A / 2-methylisocitrate dehydratase: CPTC_01641.
3. Isocitrate => 2-Oxoglutarate. Isocitrate + NADP+ <=> Oxalosuccinate + NADPH + H+ (R01899, EC 1.1.1.42). Catalysed by isocitrate dehydrogenase: CPTC_00191. Then: Oxalosuccinate <=> 2-Oxoglutarate + CO2 (R00268, EC 1.1.1.42). Catalysed by isocitrate dehydrogenase: CPTC_00191. Alternatively: Isocitrate + NADP+ <=> 2-Oxoglutarate + CO2 + NADPH + H+ (R00267, EC 1.1.1.42). Catalysed by isocitrate dehydrogenase: CPTC_00191.
4. 2-Oxoglutarate + Enzyme N6-(lipoyl)lysine => [Dihydrolipoyllysine-residue succinyltransferase] S-succinyldihydrolipoyllysine. 2-Oxoglutarate + Thiamin diphosphate <=> 3-Carboxy-1-hydroxypropyl-ThPP + CO2 (R00621, EC 1.2.4.2). Catalysed by multifunctional 2-oxoglutarate metabolism enzyme: CPTC_01343. Then: 3-Carboxy-1-hydroxypropyl-ThPP + Enzyme N6-(lipoyl)lysine <=> [Dihydrolipoyllysine-residue succinyltransferase] S-succinyldihydrolipoyllysine + Thiamin diphosphate (R03316, EC 1.2.4.2). Catalysed by multifunctional 2-oxoglutarate metabolism enzyme: CPTC_01343. Alternatively: 2-Oxoglutarate + Enzyme N6-(lipoyl)lysine <=> [Dihydrolipoyllysine-residue succinyltransferase] S-succinyldihydrolipoyllysine + CO2 (R01700, EC 1.2.4.2). Catalysed by multifunctional 2-oxoglutarate metabolism enzyme: CPTC_01343.
5. [Dihydrolipoyllysine-residue succinyltransferase] S-succinyldihydrolipoyllysine <=> Succinyl-CoA + Enzyme N6-(dihydrolipoyl)lysine. Succinyl-CoA + Enzyme N6-(dihydrolipoyl)lysine <=> CoA + [Dihydrolipoyllysine-residue succinyltransferase] S-succinyldihydrolipoyllysine (R02570, EC 2.3.1.61). Catalysed by multifunctional 2-oxoglutarate metabolism enzyme: CPTC_01343.
6. Enzyme N6-(dihydrolipoyl)lysine <=> Enzyme N6-(lipoyl)lysine. Enzyme N6-(dihydrolipoyl)lysine + NAD+ <=> Enzyme N6-(lipoyl)lysine + NADH + H+ (R07618, EC 1.8.1.4). Catalysed by dihydrolipoyl dehydrogenase: CPTC_00423.
7. Succinyl-CoA <=> Succinate. Succinyl-CoA + Acetate <=> Acetyl-CoA + Succinate (R10343, EC 2.8.3.18). Catalysed by succinyl-CoA:acetate CoA-transferase: CPTC_01113.
8. Succinate <=> Fumarate. Quinone + Succinate <=> Hydroquinone + Fumarate (R02164, EC 1.3.5.1). Catalysed by succinate dehydrogenase flavoprotein subunit: CPTC_00420; succinate dehydrogenase iron-sulfur subunit: CPTC_00419; succinate dehydrogenase cytochrome b subunit: CPTC_00421.
9. Fumarate <=> (S)-Malate. (S)-Malate <=> Fumarate + H2O (R01082, EC 4.2.1.2). Catalysed by fumarate hydratase, class II: CPTC_01283.
10. (S)-Malate => Oxaloacetate. (S)-Malate + NAD+ <=> Oxaloacetate + NADH + H+ (R00342, EC 1.1.1.37). Catalysed by malate dehydrogenase: CPTC_02189. Alternatively: (S)-Malate + Quinone <=> Oxaloacetate + Hydroquinone (R00361, EC 1.1.5.4). Catalysed by malate dehydrogenase (quinone): CPTC_01866.

[Pyruvate oxidation, pyruvate => acetyl-CoA (module M00307, complete in this genome)]
1. Pyruvate + Thiamin diphosphate => 2-(alpha-Hydroxyethyl)thiamine diphosphate. Pyruvate + Thiamin diphosphate <=> 2-(alpha-Hydroxyethyl)thiamine diphosphate + CO2 (R00014, EC 1.2.4.1). Catalysed by pyruvate dehydrogenase E1 component: CPTC_02088.
2. 2-(alpha-Hydroxyethyl)thiamine diphosphate + Enzyme N6-(lipoyl)lysine <=> [Dihydrolipoyllysine-residue acetyltransferase] S-acetyldihydrolipoyllysine + Thiamin diphosphate (R03270, EC 1.2.4.1). Catalysed by pyruvate dehydrogenase E1 component: CPTC_02088.
3. [Dihydrolipoyllysine-residue acetyltransferase] S-acetyldihydrolipoyllysine <=> Acetyl-CoA + Enzyme N6-(dihydrolipoyl)lysine. Acetyl-CoA + Enzyme N6-(dihydrolipoyl)lysine <=> CoA + [Dihydrolipoyllysine-residue acetyltransferase] S-acetyldihydrolipoyllysine (R02569, EC 2.3.1.12). Catalysed by pyruvate dehydrogenase E2 component (dihydrolipoyllysine-residue acetyltransferase): CPTC_02018.
- Alternative to steps 1-3: Pyruvate => Acetyl-CoA. Pyruvate + CoA + NAD+ <=> Acetyl-CoA + CO2 + NADH + H+ (R00209, EC 1.2.1.104). Catalysed by pyruvate dehydrogenase E1 component: CPTC_02088; dihydrolipoyl dehydrogenase: CPTC_00423; pyruvate dehydrogenase E2 component (dihydrolipoyllysine-residue acetyltransferase): CPTC_02018.
4. Enzyme N6-(dihydrolipoyl)lysine <=> Enzyme N6-(lipoyl)lysine. Reaction R07618 (CPTC_00423), as in step 6 of module M00009.

[Further reactions]
- Oxaloacetate => Phosphoenolpyruvate. GTP + Oxaloacetate <=> GDP + Phosphoenolpyruvate + CO2 (R00431, EC 4.1.1.32). Catalysed by phosphoenolpyruvate carboxykinase (GTP): CPTC_00860.
- Oxaloacetate => Phosphoenolpyruvate. ITP + Oxaloacetate <=> IDP + Phosphoenolpyruvate + CO2 (R00726, EC 4.1.1.32). Catalysed by phosphoenolpyruvate carboxykinase (GTP): CPTC_00860.
- Pyruvate => Oxaloacetate. ATP + Pyruvate + HCO3- <=> ADP + Orthophosphate + Oxaloacetate (R00344, EC 6.4.1.1). Catalysed by pyruvate carboxylase: CPTC_00173.

[Compounds on the reference map, across all species]
Pyruvate; Acetyl-CoA; 2-Oxoglutarate; Oxaloacetate; Succinate; Thiamin diphosphate; Phosphoenolpyruvate; Succinyl-CoA; Fumarate; (S)-Malate; Citrate; Isocitrate; cis-Aconitate; 2-(alpha-Hydroxyethyl)thiamine diphosphate; Oxalosuccinate; 3-Carboxy-1-hydroxypropyl-ThPP; Enzyme N6-(lipoyl)lysine; Enzyme N6-(dihydrolipoyl)lysine; [Dihydrolipoyllysine-residue succinyltransferase] S-succinyldihydrolipoyllysine; [Dihydrolipoyllysine-residue acetyltransferase] S-acetyldihydrolipoyllysine

[Modules complete in this genome]
- Citrate cycle, first carbon oxidation, oxaloacetate => 2-oxoglutarate (M00010)
- Citrate cycle, second carbon oxidation, 2-oxoglutarate => oxaloacetate (M00011)
- Gluconeogenesis, oxaloacetate => fructose-6P (M00003)
- Citrate cycle (TCA cycle, Krebs cycle) (M00009)
- Pyruvate oxidation, pyruvate => acetyl-CoA (M00307)

[Related pathways]
- Glycolysis / Gluconeogenesis; Ascorbate and aldarate metabolism; Fatty acid biosynthesis; Fatty acid degradation; Oxidative phosphorylation; Arginine biosynthesis; Alanine, aspartate and glutamate metabolism; Valine, leucine and isoleucine degradation; Tyrosine metabolism; D-Amino acid metabolism; Glyoxylate and dicarboxylate metabolism
